Type II secretion/Type IV pili in Georgenia faecalis ZLJ0423

Genome GCF_003710105.1 (Actinomycetota); 1 of 27 orthologous groups present.

- GspO, Type II secretion system/type IV prepilin peptidase GspO/PulO/PilD (COG1989): EBO36_RS11290 (WP_122824708.1, 217 aa)
Not found in this genome: EpsS (COG6003), FimT (COG4970), GspC (COG3031), GspD (COG1450), GspE (COG2804), GspF (COG1459), GspL (COG4972), GspM (COG3166), GspN (COG6001), GspO (COG2165), GspS (COG6002), ComE (COG4796), PulJ (COG4795), PilO (COG3167), FimV (COG3170), PilA (COG4969), PilE (COG4968), PilF (COG3063), PilJ (COG6004), PilT (COG2805), PilV (COG4967), PilW (COG4966), PilX (COG4726), PilY1 (COG3419), PilX2 (COG6006), PilY2 (COG6005)
